L-isoleucine biosynthesis III in Fucus serratus
Subsystem of 16bestgem Fucus serratus MALE, a genome-scale metabolic model of Fucus serratus. It holds 4 reactions and 13 genes.

1. 2-aceto-2-hydroxy-butyrate synthase (ACETOOHBUTSYN-RXN)
   H+ + pyruvate + 2-oxobutanoate -> (S)-2-aceto-2-hydroxybutanoate + CO2  (cytosol)
   Genes: (F_serratus_M_contig2056_6266_1) or (F_serratus_M_contig29_9281_1 and F_serratus_M_contig2275_7117_1) or (F_serratus_M_contig6975_18079_1 and F_serratus_M_contig5_14792_1)

2. ketol-acid reductoisomerase (2-Acetolactate) (ACETOOHBUTREDUCTOISOM-RXN)
   H+ + (S)-2-aceto-2-hydroxybutanoate + NADPH -> (R)-2,3-dihydroxy-3-methylpentanoate + NADP+  (cytosol)
   Genes: (F_serratus_M_contig567_16005_1) or (F_serratus_M_contig1045_463_1)

3. 2,3-Dihydroxy-3-methylvalerate dehydratase (DIHYDROXYMETVALDEHYDRAT-RXN)
   (R)-2,3-dihydroxy-3-methylpentanoate -> (3S)-3-methyl-2-oxopentanoate + H2O  (cytosol)
   Genes: F_serratus_M_contig192_5529_1

4. L-Isoleucine:2-oxoglutarate aminotransferase (BRANCHED-CHAINAMINOTRANSFERILEU-RXN)
   L-isoleucine + 2-oxoglutarate <-> L-glutamate + (3S)-3-methyl-2-oxopentanoate  (cytosol)
   Genes: (F_serratus_M_contig130_2252_1) or (F_serratus_M_contig252_8076_1 and F_serratus_M_contig252_8073_1) or (F_serratus_M_contig951_20887_1 and F_serratus_M_contig951_20883_1) or (F_serratus_M_contig951_20887_1) or (F_serratus_M_contig951_20883_1)

Genes: F_serratus_M_contig567_16005_1, F_serratus_M_contig1045_463_1, F_serratus_M_contig2056_6266_1, F_serratus_M_contig29_9281_1, F_serratus_M_contig2275_7117_1, F_serratus_M_contig6975_18079_1, F_serratus_M_contig5_14792_1, F_serratus_M_contig130_2252_1, F_serratus_M_contig252_8076_1, F_serratus_M_contig252_8073_1, F_serratus_M_contig951_20887_1, F_serratus_M_contig951_20883_1, F_serratus_M_contig192_5529_1